Organism: Streptococcus pyogenes serotype M1. Proteins placed by automatic annotation (unreviewed entries).

Member: tetrahydrofolate synthase (EC 6.3.2.17). Genes: folC.1 (SPy_1096, Q99ZT0), folC.2 (SPy_0814, Q9A0E1)
  (6S)-5,6,7,8-tetrahydrofolyl-(gamma-L-Glu)(n) + L-glutamate + ATP = (6S)-5,6,7,8-tetrahydrofolyl-(gamma-L-Glu)(n+1) + ADP + phosphate + H(+) [RHEA:10580]
Member: UDP-N-acetylmuramoyl-tripeptide--D-alanyl-D-alanine ligase (EC 6.3.2.10). Genes: murF (SPy_1420, Q99Z35)
  D-alanyl-D-alanine + UDP-N-acetyl-alpha-D-muramoyl-L-alanyl-gamma-D-glutamyl-meso-2,6-diaminopimelate + ATP = UDP-N-acetyl-alpha-D-muramoyl-L-alanyl-gamma-D-glutamyl-meso-2,6-diaminopimeloyl-D-alanyl-D-alanine + ADP + phosphate + H(+) [RHEA:28374]
  UDP-N-acetyl-alpha-D-muramoyl-L-alanyl-gamma-D-glutamyl-L-lysine + D-alanyl-D-alanine + ATP = UDP-N-acetyl-alpha-D-muramoyl-L-alanyl-gamma-D-glutamyl-L-lysyl-D-alanyl-D-alanine + ADP + phosphate + H(+) [RHEA:16085]
Member: lipid II isoglutaminyl synthase (glutamine-hydrolyzing) (EC 6.3.5.13); glutaminase (EC 3.5.1.2). Genes: gatD (SPy_1034, Q99ZX2)
  beta-D-GlcNAc-(1->4)-Mur2Ac(oyl-L-Ala-gamma-D-Glu-L-Lys-D-Ala-D-Ala)-di-trans,octa-cis-undecaprenyl diphosphate + L-glutamine + ATP + H2O = beta-D-GlcNAc-(1->4)-Mur2Ac(oyl-L-Ala-D-isoglutaminyl-L-Lys-D-Ala-D-Ala)-di-trans,octa-cis-undecaprenyl diphosphate + L-glutamate + ADP + phosphate + H(+) [RHEA:57928]
  L-glutamine + H2O = L-glutamate + NH4(+) [RHEA:15889]
Member: lipid II isoglutaminyl synthase (glutamine-hydrolyzing) (EC 6.3.5.13). Genes: murT (SPy_1035, Q99ZX1)
  beta-D-GlcNAc-(1->4)-Mur2Ac(oyl-L-Ala-gamma-D-Glu-L-Lys-D-Ala-D-Ala)-di-trans,octa-cis-undecaprenyl diphosphate + L-glutamine + ATP + H2O = beta-D-GlcNAc-(1->4)-Mur2Ac(oyl-L-Ala-D-isoglutaminyl-L-Lys-D-Ala-D-Ala)-di-trans,octa-cis-undecaprenyl diphosphate + L-glutamate + ADP + phosphate + H(+) [RHEA:57928]
  beta-D-GlcNAc-(1->4)-Mur2Ac(oyl-L-Ala-gamma-D-Glu-L-Lys-D-Ala-D-Ala)-di-trans,octa-cis-undecaprenyl diphosphate + ATP = beta-D-GlcNAc-(1->4)-Mur2Ac(oyl-L-Ala-gamma-D-O-P-Glu-L-Lys-D-Ala-D-Ala)-di-trans,octa-cis-undecaprenyl diphosphate + ADP [RHEA:59488]
  beta-D-GlcNAc-(1->4)-Mur2Ac(oyl-L-Ala-gamma-D-O-P-Glu-L-Lys-D-Ala-D-Ala)-di-trans,octa-cis-undecaprenyl diphosphate + NH4(+) = beta-D-GlcNAc-(1->4)-Mur2Ac(oyl-L-Ala-D-isoglutaminyl-L-Lys-D-Ala-D-Ala)-di-trans,octa-cis-undecaprenyl diphosphate + phosphate + H(+) [RHEA:57932]
Other members. Genes: SPy_1093 (Q99ZT2), dacA (SPy_0292, Q9A1G0)

Pathway: peptidoglycan biosynthesis (cell wall biogenesis) in Streptococcus pyogenes serotype M1.
